Polypeptide chain elongation in Aspergillus parasiticus

Class: Protein biosynthesis. Proteins placed by automatic annotation (unreviewed entries).

Member. Genes: BDV34DRAFT_162758 (A0A5N6DCI4)
  ATP + H2O = ADP + phosphate + H(+) [RHEA:13065]
Other members. Genes: MEF1 (BDV34DRAFT_136866, A0A5N6DE33)
